Urate degradation in Puccinia striiformis

Class: Purine metabolism. Proteins placed by automatic annotation (unreviewed entries).

Sub-pathway: (S)-allantoin from urate
Step 1 of 3: factor independent urate hydroxylase (EC 1.7.3.3). Genes: PSTT_09870 (A0A2S4V6K0), PSTT_07846 (A0A2S4VEM4)
  urate + O2 + H2O = 5-hydroxyisourate + H2O2 [RHEA:21368]
